Organism: Carpinus fangiana
Source: MapMan bin assignment (PLAZA 5.0)

Membrane V0 subcomplex (11):
Cfa023125 Cfa013912 Cfa024469 Cfa011379 Cfa005117 Cfa006954 Cfa027173 Cfa013196 Cfa016024 Cfa007519 Cfa013897

Peripheral V1 subcomplex (17):
Cfa002154, Cfa003191, Cfa005283, Cfa006421, Cfa007176, Cfa012933, Cfa016067, Cfa017006, Cfa017544, Cfa017549, Cfa021389, Cfa021507, Cfa023614, Cfa023814, Cfa024478, Cfa026601, Cfa026986

Assembly factor (2):
Cfa013238, Cfa001130

MapMan bin: Solute transport > primary active transport > V-type ATPase complex
Identifier: 24.1.1
Parent bin: Solute transport > primary active transport
Child terms with annotated genes: Solute transport > primary active transport > V-type ATPase complex > membrane V0 subcomplex (11); Solute transport > primary active transport > V-type ATPase complex > peripheral V1 subcomplex (17); Solute transport > primary active transport > V-type ATPase complex > assembly factor (VMA21) (2)
